GMP biosynthesis in Sphingobium ummariense RL-3

Class: Purine metabolism. Proteins placed by automatic annotation (unreviewed entries).

Sub-pathway: GMP from XMP (L-Gln route)
Step 1 of 1: GMP synthase (glutamine-hydrolyzing) (EC 6.3.5.2). Genes: guaA (M529_15520, T0IR12)
  XMP + L-glutamine + ATP + H2O = GMP + L-glutamate + AMP + diphosphate + 2 H(+) [RHEA:11680]
